UDP-N-acetyl-alpha-D-glucosamine biosynthesis in Granulicella aggregans

Class: Nucleotide-sugar biosynthesis. Proteins placed by automatic annotation (unreviewed entries).

Sub-pathway: UDP-N-acetyl-alpha-D-glucosamine from N-acetyl-alpha-D-glucosamine 1-phosphate
Step 1 of 1: UDP-N-acetylglucosamine diphosphorylase (EC 2.7.7.23); glucosamine-1-phosphate N-acetyltransferase (EC 2.3.1.157). Genes: glmU (HDF16_002378, A0A7W7ZDA5)
  N-acetyl-alpha-D-glucosamine 1-phosphate + UTP + H(+) = UDP-N-acetyl-alpha-D-glucosamine + diphosphate [RHEA:13509]
  alpha-D-glucosamine 1-phosphate + acetyl-CoA = N-acetyl-alpha-D-glucosamine 1-phosphate + CoA + H(+) [RHEA:13725]
